Pathway: Atrazine degradation - Paenibacillus mucilaginosus KNP414
KEGG pathway pms00791
Organism: Paenibacillus mucilaginosus KNP414 (Prokaryotes > Bacteria > Bacilli > Paenibacillus)
Derived from the reference map by orthology, which does not show that the pathway is active here.
Class: Metabolism > Xenobiotics biodegradation and metabolism

## Reactions
Urea => CO2. Urea + H2O <=> CO2 + 2 Ammonia (R00131, EC 3.5.1.5). Catalysed by urease subunit alpha: ureC (KNP414_03696); urease subunit beta: ureB (KNP414_03695); urease subunit gamma: ureA (KNP414_03694).
Urea => Urea-1-carboxylate. ATP + Urea + HCO3- <=> ADP + Orthophosphate + Urea-1-carboxylate (R00774, EC 6.3.4.6). Catalysed by urea/guanidine carboxylase: KNP414_00846.
Urea-1-carboxylate => CO2. Urea-1-carboxylate + H2O <=> 2 CO2 + 2 Ammonia (R00005, EC 3.5.1.54). Catalysed by allophanate hydrolase: KNP414_00847.
Urea => HCO3-. Urea + 2 H2O <=> HCO3- + 2 Ammonia (R13420, EC 3.5.1.5). Catalysed by urease subunit alpha: ureC; urease subunit beta: ureB; urease subunit gamma: ureA.
ATP + Guanidine + HCO3- <=> ADP + Orthophosphate + Carboxyguanidine (R13626, EC 6.3.4.26). Catalysed by urea/guanidine carboxylase: KNP414_00846.
